Organism: Drymodes brunneopygia. Proteins placed by automatic annotation (unreviewed entries).

Member: phosphatidylinositol N-acetylglucosaminyltransferase (EC 2.4.1.198). Genes: Piga (DRYBRU_R06330, A0A7L3KL09)
  a 1,2-diacyl-sn-glycero-3-phospho-(1D-myo-inositol) + UDP-N-acetyl-alpha-D-glucosamine = a 6-(N-acetyl-alpha-D-glucosaminyl)-1-(1,2-diacyl-sn-glycero-3-phospho)-1D-myo-inositol + UDP + H(+) [RHEA:14789]
Other members. Genes: Pigs (DRYBRU_R09020, A0A7L3K3A8), Pigo (DRYBRU_R10941, A0A7L3K3Z7), Pigw_1 (DRYBRU_R06498, A0A7L3K4A9), Pigw_0 (DRYBRU_R06497, A0A7L3K581), Pigu (DRYBRU_R05670, A0A7L3K6M9), Pigv (DRYBRU_R01000, A0A7L3K856), Pigc (DRYBRU_R02750, A0A7L3K8Y4), Pigl (DRYBRU_R01961, A0A7L3KEG5), Pign (DRYBRU_R05580, A0A7L3KG90), Pigh (DRYBRU_R12596, A0A7L3KIL4), Pigp (DRYBRU_R08482, A0A7L3KJB2), Pigg (DRYBRU_R02673, A0A7L3KK97), Pigx (DRYBRU_R09713, A0A7L3KRX0), Pigk (DRYBRU_R04489, A0A7L3KTX6), Pigm (DRYBRU_R12198, A0A7L3KVD8), Pigf (DRYBRU_R03100, A0A7L3KYJ5)

Pathway: glycosylphosphatidylinositol-anchor biosynthesis (glycolipid biosynthesis) in Drymodes brunneopygia.
